Pathway: Virion - Hepatitis viruses - Argopecten irradians (bay scallop)
KEGG pathway airr03272
Organism: Argopecten irradians (bay scallop) (Eukaryotes > Animals > other Protostomes > Mollusks)
Derived from the reference map by orthology, which does not show that the pathway is active here.
Class: Genetic Information Processing > Information processing in viruses

Genes
* 138310553: epidermal growth factor receptor-like isoform X1 [K04361; EC 2.7.10.1]
* 138315905: lysosome membrane protein 2-like [K13885]
* 138309872: uncharacterized protein isoform X1 [K06087]
* 138317008: uncharacterized protein [K06087]
* 138319013: uncharacterized protein [K06087]
* 138329991: CD9 antigen-like [K06460]
* 138307550: lysosome-associated membrane glycoprotein 1-like [K06528]
* 138310114: dipeptidyl peptidase 4-like [K01278; EC 3.4.14.5]
* 138322030: LOW QUALITY PROTEIN: programmed cell death 6-interacting protein-like [K12200]
* 138335451: IST1 homolog [K19476]
* 138315399: charged multivesicular body protein 1a-like [K12197]
* 138336408: charged multivesicular body protein 1B2-like [K12197]
* 138315493: charged multivesicular body protein 4c-like isoform X1 [K12194]
* 138335594: LOW QUALITY PROTEIN: charged multivesicular body protein 7-like [K15053]
* 138307389: uncharacterized protein [K12196]
* 138316387: uncharacterized protein [K12196]
* 138310465: CD63 antigen-like [K06497]
* 138321859: LOW QUALITY PROTEIN: CD63 antigen-like [K06497]
* 138326744: tumor susceptibility gene 101 protein-like [K12183]
